Tricarboxylic acid cycle in Halostagnicola larsenii XH-48

Class: Carbohydrate metabolism. Proteins placed by automatic annotation (unreviewed entries).

Sub-pathway: (S)-malate from fumarate
Step 1 of 1: fumarate hydratase (EC 4.2.1.2). Genes: fumC (HALLA_12300, W0JLI2)
  (S)-malate = fumarate + H2O [RHEA:12460]

Sub-pathway: isocitrate from oxaloacetate
Step 1 of 2: citrate synthase (unknown stereospecificity) (EC 2.3.3.16); citrate (Si)-synthase (EC 2.3.3.1). Genes: HALLA_16680 (W0JNA0)
  oxaloacetate + acetyl-CoA + H2O = citrate + CoA + H(+) [RHEA:16845]

Sub-pathway: succinate from succinyl-CoA (ligase route)
Step 1 of 1: succinate--CoA ligase (ADP-forming) (EC 6.2.1.5); succinate--CoA ligase (GDP-forming) (EC 6.2.1.4). Genes: sucD (HALLA_13575, W0JM34), sucC (HALLA_13570, W0JRN3)
  succinate + ATP + CoA = succinyl-CoA + ADP + phosphate [RHEA:17661]
  GTP + succinate + CoA = succinyl-CoA + GDP + phosphate [RHEA:22120]
